Organism: Vanilla planifolia
Source: MapMan bin assignment (PLAZA 5.0)

D-arabinose-5-phosphate isomerase (2):
HPP92_010358, HPP92_017366

Synthase (1):
HPP92_024995

Synthetase (1):
HPP92_021319

MapMan bin: Cell wall organisation > pectin > rhamnogalacturonan II > biosynthesis > 2-keto-3-deoxymanno-octulosonic acid (KDO) biosynthesis
Identifier: 21.3.3.1.2
Parent bin: Cell wall organisation > pectin > rhamnogalacturonan II > biosynthesis
Child terms with annotated genes: Cell wall organisation > pectin > rhamnogalacturonan II > biosynthesis > 2-keto-3-deoxymanno-octulosonic acid (KDO) biosynthesis > D-arabinose-5-phosphate isomerase (2); Cell wall organisation > pectin > rhamnogalacturonan II > biosynthesis > 2-keto-3-deoxymanno-octulosonic acid (KDO) biosynthesis > KDO-8-phosphate synthase (1); Cell wall organisation > pectin > rhamnogalacturonan II > biosynthesis > 2-keto-3-deoxymanno-octulosonic acid (KDO) biosynthesis > CMP-KDO synthetase (1)
